A KEGG organism pathway
Organism: Proteiniphilum saccharofermentans (Prokaryotes > Bacteria > Bacteroidota > Proteiniphilum)
Genes are placed on KEGG's reference pathway by orthology. The organism may not use every step.

[Genes]
dnaK (PSM36_2921): Chaperone protein DnaK [K04043]
groL (PSM36_1133): GroEL_like type I chaperonin [K04077; EC 5.6.1.7]
htpG (PSM36_0995): Chaperone protein htpG [K04079]

This pathway is Integrated stress response (ISR) signaling pathway - Proteiniphilum saccharofermentans.
KEGG pathway psac04156
Class: Cellular Processes > Cell growth and death
